AGORA2 Selenomonas ruminantium AC2024, a genome-scale metabolic model of Selenomonas ruminantium AC2024: subsystems with one or two reactions

1. 4 hydroxybenzoate carboxy lyase phenol forming
   4-hydroxybenzoate + proton <=> Carbon dioxide + Phenol  (cytosol)
   Genes: g.242786.CDS.2345
2. Acylamide aminohydrolase, EC 3.5.1.4
   Benzamide + Water => benzoate + Ammonium  (cytosol)
   Genes: g.242786.CDS.313
Subsystem: Aminobenzoate degradation

1. Aminobutyraldehyde Dehydrogenase, EC 1.2.1.-, 1.2.1.19, 1.2.1.3
   4-Aminobutanal + Water + Nicotinamide adenine dinucleotide => 4-Aminobutanoate + 2 proton + Nicotinamide adenine dinucleotide - reduced  (cytosol)
   Genes: g.242786.CDS.1949
2. Aspartate 1-Decarboxylase, EC 4.1.1.11, 4.1.1.15
   L-aspartate + proton => beta-alanine + Carbon dioxide  (cytosol)
   Genes: g.242786.CDS.806 or (g.242786.CDS.2216 or g.242786.CDS.1641)
Subsystem: Beta-alanine metabolism

1. glutathione hydralase (periplasmic)
   Reduced glutathione + Water => L-cysteinylglycine + L-glutamate  (cytosol)
2. Alanyl Aminopeptidase (Cys-Gly), EC 3.4.11.1, 3.4.11.2, 3.4.11.23, 3.4.13.-, 3.4.13.18
   L-cysteinylglycine + Water => L-cysteine + Glycine  (cytosol)
   Genes: g.242786.CDS.999 or g.242786.CDS.1501 or g.242786.CDS.2066
Subsystem: Glutathione metabolism

1. Benzamide diffusion extracellular to periplasm
   Benzamide [extracellular space] <=> Benzamide [periplasm]
Subsystem: Transport, extracellular

1. 4-carboxymuconolactone decarboxylase, EC 4.1.1.44
   2-Carboxy-2,5-dihydro-5-oxofuran-2-acetate + proton => 5-Oxo-4,5-dihydrofuran-2-acetate + Carbon dioxide  (cytosol)
   Genes: g.242786.CDS.2084 or g.242786.CDS.1826
Subsystem: Benzoate degradation

1. Glucose-1-Phosphate Thymidylyltransferase, EC 2.7.7.24
   dTTP + D-Glucose 1-phosphate + proton => dTDP-glucose(2-) + Diphosphate  (cytosol)
   Genes: g.242786.CDS.1783 or g.242786.CDS.1192 or g.242786.CDS.1015 or g.242786.CDS.1727
2. DTDPglucose 4, 6-Dehydratase, EC 4.2.1.46
   dTDP-glucose(2-) => dTDP-4-dehydro-6-deoxy-alpha-D-glucose(2-) + Water  (cytosol)
   Genes: g.242786.CDS.1357 or g.242786.CDS.1161 or g.242786.CDS.1025 or g.242786.CDS.656
Subsystem: Nucleotide sugar metabolism

1. glutamyl-tRNA reductase, EC 1.2.1.70
   L-Glutamyl-tRNA(Glu) + proton + Nicotinamide adenine dinucleotide phosphate - reduced => L-Glutamate 1-semialdehyde + Nicotinamide adenine dinucleotide phosphate + tRNA (Glu)  (cytosol)
   Genes: g.242786.CDS.1790
2. Glutamyl-tRNA synthetase, EC 6.1.1.17
   ATP + L-glutamate + tRNA (Glu) => AMP + L-Glutamyl-tRNA(Glu) + Diphosphate  (cytosol)
   Genes: g.242786.CDS.995
Subsystem: tRNA Charging

1. GTP Cyclohydrolase I, EC 3.5.4.16
   GTP + Water => 7,8-dihydroneopterin 3-triphosphate(4-) + Formate + proton  (cytosol)
   Genes: g.242786.CDS.655 or g.242786.CDS.970
Subsystem: Tetrahydrobiopterin metabolism

1. Carboxylic Acid Dissociation, EC 4.2.1.1
   Carbon dioxide + Water <=> proton + Bicarbonate  (cytosol)
   Genes: g.242786.CDS.600
Subsystem: Miscellaneous

1. 3-Sulfoalanine Carboxy-Lyase, EC 4.1.1.15, 4.1.1.29
   L-cysteate(1-) + proton => Carbon dioxide + Taurine  (cytosol)
   Genes: g.242786.CDS.2216 or g.242786.CDS.1641
Subsystem: Taurine and hypotaurine metabolism

1. malate decarboxylating oxidoreductase (decarboxylating), EC 1.1.1.83
   D-Malate + Nicotinamide adenine dinucleotide => Carbon dioxide + Nicotinamide adenine dinucleotide - reduced + Pyruvate  (cytosol)
   Genes: g.242786.CDS.604 and g.242786.CDS.604
Subsystem: Butanoate metabolism

1. S-adenosyl-L-methionine:magnesium-protoporphyrin-IX O-methyltransferase
   S-Adenosyl-L-methionine + Mg-protoporphyrin IX (iMEO21, iAF692) => S-Adenosyl-L-homocysteine + proton + Mg-Protoporphyrin IX 13-monomethyl ester  (cytosol)
   Genes: g.242786.CDS.1513
Subsystem: Porphyrin and chlorophyll metabolism

1. Nitrogenase, EC 1.19.6.1
   16 ATP + 8 Reduced ferredoxin + 16 Water + 2 Nitrogen => 16 ADP + 8 Oxidized ferredoxin + 2 Hydrogen + 12 proton + 4 Ammonium + 16 hydrogenphosphate  (cytosol)
   Genes: g.242786.CDS.1478 or g.242786.CDS.1612
Subsystem: Nitrogen metabolism

1. Oxaloacetate Decarboxylase, EC 1.1.1.38, 1.1.1.40, 4.1.1.-, 4.1.1.3
   proton + Oxaloacetate => Carbon dioxide + Pyruvate  (cytosol)
   Genes: g.242786.CDS.2177 or g.242786.CDS.2152
2. ATP:(R)-Glycerate 3-Phosphotransferase Ec:2.7.1.31
   ATP + D-glycerate => 3-Phospho-D-glycerate + ADP + proton  (cytosol)
   Genes: g.242786.CDS.431
Subsystem: Unassigned

1. Inorganic Diphosphatase, EC 3.6.1.1
   Water + Diphosphate => proton + 2 hydrogenphosphate  (cytosol)
   Genes: g.242786.CDS.935
Subsystem: Oxidative phosphorylation

1. Sedoheptulose 1,7-bisphosphate 1-phosphohydrolase
   Water + Sedoheptulose 1,7-bisphosphate => hydrogenphosphate + Sedoheptulose 7-phosphate  (cytosol)
   Genes: g.242786.CDS.215 or g.242786.CDS.493 or g.242786.CDS.277 or g.242786.CDS.778
Subsystem: Carbon fixation in photosynthetic organisms

1. Selanocystathionine Beta-Synthase, EC 4.2.1.22
   Selenohomocysteine + L-serine => Water + Selenocystathionine  (cytosol)
   Genes: g.242786.CDS.1706
Subsystem: Selenoamino acid metabolism

1. hydrogen peroxide reductase (thioredoxin), EC 1.11.1.7
   Hydrogen peroxide + Reduced thioredoxin => 2 Water + Oxidized thioredoxin  (cytosol)
   Genes: g.242786.CDS.2483
Subsystem: ROS detoxification